Isopentenyl diphosphate biosynthesis via DXP pathway in Mycolicibacterium tokaiense

Class: Isoprenoid biosynthesis. Proteins placed by automatic annotation (unreviewed entries).

Sub-pathway: isopentenyl diphosphate from 1-deoxy-D-xylulose 5-phosphate
Step 1 of 6: 1-deoxy-D-xylulose-5-phosphate reductoisomerase (EC 1.1.1.267). Genes: dxr (NCTC10821_00711, A0A378TBI5)
  2-C-methyl-D-erythritol 4-phosphate + NADP(+) = 1-deoxy-D-xylulose 5-phosphate + NADPH + H(+) [RHEA:13717]
Step 2 of 6: 2-C-methyl-D-erythritol 4-phosphate cytidylyltransferase (EC 2.7.7.60). Genes: ispD (NCTC10821_02624, A0A378TE69)
  2-C-methyl-D-erythritol 4-phosphate + CTP + H(+) = 4-CDP-2-C-methyl-D-erythritol + diphosphate [RHEA:13429]
Step 3 of 6: 4-(cytidine 5'-diphospho)-2-C-methyl-D-erythritol kinase (EC 2.7.1.148). Genes: ispE (NCTC10821_01925, A0A378TF13)
  4-CDP-2-C-methyl-D-erythritol + ATP = 4-CDP-2-C-methyl-D-erythritol 2-phosphate + ADP + H(+) [RHEA:18437]
Step 4 of 6: 2-C-methyl-D-erythritol 2,4-cyclodiphosphate synthase (EC 4.6.1.12). Genes: ispF (NCTC10821_02623, A0A378TE70)
  4-CDP-2-C-methyl-D-erythritol 2-phosphate = 2-C-methyl-D-erythritol 2,4-cyclic diphosphate + CMP [RHEA:23864]
Step 5 of 6: (E)-4-hydroxy-3-methylbut-2-enyl-diphosphate synthase (flavodoxin) (EC 1.17.7.3). Genes: ispG (NCTC10821_00709, A0A378T8R2)
  (2E)-4-hydroxy-3-methylbut-2-enyl diphosphate + oxidized [flavodoxin] + H2O + 2 H(+) = 2-C-methyl-D-erythritol 2,4-cyclic diphosphate + reduced [flavodoxin] [RHEA:43604]
Step 6 of 6: 4-hydroxy-3-methylbut-2-enyl diphosphate reductase (EC 1.17.7.4). Genes: ispH (NCTC10821_04327, A0A378TLQ1)
  isopentenyl diphosphate + 2 oxidized [2Fe-2S]-[ferredoxin] + H2O = (2E)-4-hydroxy-3-methylbut-2-enyl diphosphate + 2 reduced [2Fe-2S]-[ferredoxin] + 2 H(+) [RHEA:24488]
  dimethylallyl diphosphate + 2 oxidized [2Fe-2S]-[ferredoxin] + H2O = (2E)-4-hydroxy-3-methylbut-2-enyl diphosphate + 2 reduced [2Fe-2S]-[ferredoxin] + 2 H(+) [RHEA:24825]
